One subsystem of EMBL GEMs Chthoniobacter flavus Ellin428, a genome-scale metabolic model of Chthoniobacter flavus Ellin428: 10 reactions and 11 genes.
The model file names no subsystems; reactions are grouped by the subsystem or pathway that their identifiers have in BiGG, VMH, KEGG or MetaCyc, so a group may be only a fragment of its pathway.

1. Oxoglutarate dehydrogenase (dihydrolipoamide S-succinyltransferase), EC 2.3.1.61
   CoA + S Succinyldihydrolipoamide => Succinyl-CoA + Dihydrolipoamide  (cytosol)
   Genes: WP_006979510.1 or WP_006979963.1

2. Succinyl-CoA synthetase (ADP-forming), EC 6.2.1.5
   ATP + CoA + Succinate <=> ADP + Phosphate + Succinyl-CoA  (cytosol)

3. Malate dehydrogenase, EC 1.1.1.37
   L-Malate + NAD+ <=> H+ + NADH + Oxaloacetate  (cytosol)
   Genes: WP_006981231.1

4. Citrate synthase, EC 2.3.3.3
   Acetyl-CoA + H2O + Oxaloacetate => Citrate + CoA + H+  (cytosol)
   Genes: WP_006979221.1 or WP_006982366.1

5. Aconitase, EC 4.2.1.3
   Citrate <=> Isocitrate  (cytosol)
   Genes: WP_006978933.1

6. Aconitase (half-reaction B, Isocitrate hydro-lyase), EC 4.2.1.3
   Cis-Aconitate + H2O <=> Isocitrate  (cytosol)
   Genes: WP_006978933.1

7. Isocitrate dehydrogenase (NADP), EC 1.1.1.42
   Isocitrate + NADP+ <=> 2-Oxoglutarate + CO2 + NADPH  (cytosol)
   Genes: WP_006979084.1

8. 2-Oxogluterate dehydrogenase, EC 2.3.1.61
   2-Oxoglutarate + CoA + NAD+ => CO2 + NADH + Succinyl-CoA  (cytosol)
   Genes: (WP_006977454.1 and WP_006979962.1 and WP_006979963.1) or (WP_006979962.1 and WP_006979963.1 and WP_006982020.1)

9. Aconitase (half-reaction A, Citrate hydro-lyase), EC 4.2.1.3
   Citrate <=> Cis-Aconitate + H2O  (cytosol)
   Genes: WP_006978933.1

10. Succinate dehydrogenase, EC 1.3.5.1
   FADH2 + Fumarate => FAD + Succinate  (cytosol)
   Genes: WP_006983932.1

Genes: WP_006978933.1, WP_006979510.1, WP_006979963.1, WP_006977454.1, WP_006979962.1, WP_006982020.1, WP_006979221.1, WP_006982366.1, WP_006979084.1, WP_006981231.1, WP_006983932.1

Subsystem: Citric Acid Cycle